RNA processing > ribonuclease activities
Schrenkiella parvula, MapMan bin assignment (PLAZA 5.0)

Identifier: 16.6
Parent bin: RNA processing
Child terms with annotated genes: RNA processing > ribonuclease activities > endoribonuclease (RNase Z) (4); RNA processing > ribonuclease activities > protein-only ribonuclease (RNase P) (3); RNA processing > ribonuclease activities > RNA-dependent RNase P complex (13)

RNA processing > ribonuclease activities > endoribonuclease (RNase Z) (4):
Sp1g38720, Sp3g14630, Sp3g23310, Sp5g29820

RNA processing > ribonuclease activities > protein-only ribonuclease (RNase P) (3):
Sp3g30103, Sp7g20050, Sp4g14590

RNA processing > ribonuclease activities > RNA-dependent RNase P complex (13):
- Sp1g03470
- Sp1g17980
- Sp3g05970
- Sp3g31270
- Sp4g14630
- Sp4g25310
- Sp5g31120
- Sp6g01640
- Sp6g21650
- Sp7g00660
- Sp7g11950
- SpUn0010_0140
- SpUn0082_0020
